# Limonene and pinene degradation - Cellulomonas fengjieae
KEGG pathway cfen00903
Organism: Cellulomonas fengjieae (Prokaryotes > Bacteria > Actinomycetota > Cellulomonas)
Derived from the reference map by orthology, which does not show that the pathway is active here.
Class: Metabolism > Metabolism of terpenoids and polyketides

Reactions:
  (3S,6R)-6-Isopropenyl-3-methyl-2-oxo-oxepanone => (5R)-6-Hydroxy-5-isopropenyl-2-methylhexanoate. (3S,6R)-6-Isopropenyl-3-methyl-2-oxo-oxepanone + H2O <=> (5R)-6-Hydroxy-5-isopropenyl-2-methylhexanoate (R06391, EC 3.1.1.83). Catalysed by epsilon-lactone hydrolase: KG102_11425.
  (4R,7R)-4-Isopropenyl-7-methyl-2-oxo-oxepanone => (3R)-6-Hydroxy-3-isopropenyl-heptanoate. (4R,7R)-4-Isopropenyl-7-methyl-2-oxo-oxepanone + H2O <=> (3R)-6-Hydroxy-3-isopropenyl-heptanoate (R06390, EC 3.1.1.83). Catalysed by epsilon-lactone hydrolase: KG102_11425.
  Perillyl aldehyde => Perillic acid. Perillyl aldehyde + H2O + NAD+ <=> Perillic acid + NADH + H+ (R06366, EC 1.2.1.3). Catalysed by aldehyde dehydrogenase (NAD+): KG102_03725.
  (3S,6S)-6-Isopropenyl-3-methyl-2-oxo-oxepanone => (5S)-6-Hydroxy-5-isopropenyl-2-methylhexanoate. (3S,6S)-6-Isopropenyl-3-methyl-2-oxo-oxepanone + H2O <=> (5S)-6-Hydroxy-5-isopropenyl-2-methylhexanoate (R06393, EC 3.1.1.83). Catalysed by epsilon-lactone hydrolase: KG102_11425.
  (4S,7R)-4-Isopropenyl-7-methyl-2-oxo-oxepanone => (3S)-6-Hydroxy-3-isopropenyl-heptanoate. (4S,7R)-4-Isopropenyl-7-methyl-2-oxo-oxepanone + H2O <=> (3S)-6-Hydroxy-3-isopropenyl-heptanoate (R06392, EC 3.1.1.83). Catalysed by epsilon-lactone hydrolase: KG102_11425.
